RHOF GTPase cycle

Organism: Rattus norvegicus
Source: Reactome R-RNO-9035034

Inferred computationally, by protein orthology, from the curated human pathway; names of forms and residue numbers follow that pathway's proteins.

PMID: 19818399, 28098758, 24622787, 22260703

Part of: RHO GTPase cycle

Steps in order:

1. RHOF auto-activates
Reaction: GTP [cytosol] + RHOF:GDP [plasma membrane] -> GDP [cytosol] + RHOF:GTP [plasma membrane]
Catalyst: RHOF:GDP [plasma membrane], guanyl-nucleotide exchange factor activity (active unit: RHOF)
Where:
  RHOF:GDP = complex of GDP, RHOF
  RHOF:GTP = complex of GTP, RHOF
PMID: 23096567, 7877593
Next: step 2, step 3

2. RHOF binds effectors at the plasma membrane
Reaction: RHOF:GTP [plasma membrane] + RHOF effectors [cytosol] -> RHOF:GTP:RHOF effectors [plasma membrane]
Where:
  RHOF effectors = any of Baiap2l1, Baiap2l2, DIAPH1, DIAPH2, FARP1, Actin (Actg1), Actn1, ADD3(2-706), AKAP12, ARHGAP1, BASP1, CAV1, DIAPH3, ESYT1, FAM169A, LMNB1, MCAM, MTMR1, Homologues of POTEE, RAB7A(1-207), SENP1, SLC4A7, SNAP23, SOWAHC, STEAP3, Tor1aip1, VAMP3, D3ZKC8
  DIAPH1 (as a complex) = complex of 2 DIAPH1
  DIAPH2 = complex of 2 Ghost homologue of DIAPH2
  DIAPH3 (as a complex) = complex of 2 DIAPH3
  Homologues of POTEE = any of AABR07021573.2(1-1075), Actg1(1-1075)
  RHOF:GTP:RHOF effectors = complex of RHOF:GTP, RHOF effectors
PMID: 27278019, 25668492, 21119010, 31871319, 20233848

3. RHOF GAPs stimulate RHOF GTPase activity
Reaction: RHOF:GTP [plasma membrane] + H2O [cytosol] -> RHOF:GDP [plasma membrane] + Pi [cytosol]
Catalyst: RHOF GAPs [cytosol], GTPase activator activity
Where:
  RHOF GAPs = any of ARHGAP1, ARHGAP5, Arhgap12, ARHGAP21, Arhgap32, Depdc1b, MYO9B, PIK3R1, PIK3R2, SRGAP2, SYDE1
PMID: 16777452, 17765681, 31871319, 27481945

Members (38): AABR07021573.2, Actg1, Actn1, Add3, Akap12, Arhgap1, Arhgap12, Arhgap21, Arhgap32, Arhgap5, Baiap2l1, Baiap2l2, Basp1, Cav1, D3ZKC8, Depdc1b, Diaph1, Diaph3, Esyt1, Fam169a, Farp1, Lmnb1, Mcam, Mtmr1, Myo9b, Pik3r1, Pik3r2, Rab7a, Rhof, Senp1, Slc4a7, Snap23, Sowahc, Srgap2, Steap3, Syde1, Tor1aip1, Vamp3